Organism: Yoonia rosea. Proteins placed by automatic annotation (unreviewed entries).

Sub-pathway: L-valine from pyruvate
Step 1 of 4: acetolactate synthase (EC 2.2.1.6). Genes: SAMN05421665_1015 (A0A1R3WP01), SAMN05421665_1014 (A0A1R3WQR8)
  2 pyruvate + H(+) = (2S)-2-acetolactate + CO2 [RHEA:25249]
Step 2 of 4: ketol-acid reductoisomerase (NADP(+)) (EC 1.1.1.86); ketol-acid reductoisomerase [NAD(P)(+)] (EC 1.1.1.383). Genes: ilvC (SAMN05421665_0224, A0A1R3WDY0)
  (2R)-2,3-dihydroxy-3-methylbutanoate + NADP(+) = (2S)-2-acetolactate + NADPH + H(+) [RHEA:22068]
  (2R,3R)-2,3-dihydroxy-3-methylpentanoate + NADP(+) = (S)-2-ethyl-2-hydroxy-3-oxobutanoate + NADPH + H(+) [RHEA:13493]
Step 3 of 4: dihydroxy-acid dehydratase (EC 4.2.1.9). Genes: ilvD (SAMN05421665_2235, A0A1R3X6S4)
  (2R)-2,3-dihydroxy-3-methylbutanoate = 3-methyl-2-oxobutanoate + H2O [RHEA:24809]
  (2R,3R)-2,3-dihydroxy-3-methylpentanoate = (S)-3-methyl-2-oxopentanoate + H2O [RHEA:27694]
Step 4 of 4: branched-chain-amino-acid transaminase (EC 2.6.1.42). Genes: ilvE (SAMN05421665_2781, A0A1R3XBN4)
  L-leucine + 2-oxoglutarate = 4-methyl-2-oxopentanoate + L-glutamate [RHEA:18321]
  L-valine + 2-oxoglutarate = 3-methyl-2-oxobutanoate + L-glutamate [RHEA:24813]
  L-isoleucine + 2-oxoglutarate = (S)-3-methyl-2-oxopentanoate + L-glutamate [RHEA:24801]

Pathway: L-valine biosynthesis (amino-acid biosynthesis) in Yoonia rosea.
